Pathway: Thiamine metabolism - Mycetohabitans rhizoxinica
KEGG pathway brh00730
Organism: Mycetohabitans rhizoxinica (Prokaryotes > Bacteria > Betaproteobacteria > Mycetohabitans)
The steps and any description are KEGG's general ones. This genome's genes are matched to them by orthology.
Class: Metabolism > Metabolism of cofactors and vitamins

[Thiamine biosynthesis, prokaryotes, AIR (+ DXP/glycine) => TMP/TPP (module M00895, partly present)]
1. Sulfur-carrier protein => Adenylyl-[sulfur-carrier protein]. Reaction R07459. No gene is listed for this step.
2. Adenylyl-[sulfur-carrier protein] => Thiocarboxy-[sulfur-carrier protein]. Reaction R07461. No gene is listed for this step.
3. New starting compound: Glycine => Iminoglycine. Glycine + Oxygen <=> Iminoglycine + Hydrogen peroxide (R07463, EC 1.4.3.19). Catalysed by glycine oxidase: RBRH_02308.
4. 1-Deoxy-D-xylulose 5-phosphate + Iminoglycine + Thiocarboxy-[sulfur-carrier protein] => 2-[(2R,5Z)-2-Carboxy-4-methylthiazol-5(2H)-ylidene]ethyl phosphate. 1-Deoxy-D-xylulose 5-phosphate + Iminoglycine + Thiocarboxy-[sulfur-carrier protein] <=> 2-[(2R,5Z)-2-Carboxy-4-methylthiazol-5(2H)-ylidene]ethyl phosphate + Sulfur-carrier protein + 2 H2O (R10247, EC 2.8.1.10). Catalysed by thiazole synthase: RBRH_02306.
5. 2-[(2R,5Z)-2-Carboxy-4-methylthiazol-5(2H)-ylidene]ethyl phosphate => 2-(2-Carboxy-4-methylthiazol-5-yl)ethyl phosphate. Reaction R09977. No gene is listed for this step.
6. New starting compound: Aminoimidazole ribotide => 4-Amino-2-methyl-5-(phosphooxymethyl)pyrimidine. Aminoimidazole ribotide + S-Adenosyl-L-methionine <=> 4-Amino-2-methyl-5-(phosphooxymethyl)pyrimidine + 5'-Deoxyadenosine + L-Methionine + Formate + CO (R03472, EC 4.1.99.17). Catalysed by phosphomethylpyrimidine synthase: RBRH_03038.
7. 4-Amino-2-methyl-5-(phosphooxymethyl)pyrimidine => 4-Amino-5-hydroxymethyl-2-methylpyrimidine diphosphate. ATP + 4-Amino-2-methyl-5-(phosphooxymethyl)pyrimidine <=> ADP + 4-Amino-5-hydroxymethyl-2-methylpyrimidine diphosphate (R04509, EC 2.7.4.7). Catalysed by hydroxymethylpyrimidine/phosphomethylpyrimidine kinase: RBRH_00322, RBRH_01485.
8. 4-Amino-5-hydroxymethyl-2-methylpyrimidine diphosphate + 2-(2-Carboxy-4-methylthiazol-5-yl)ethyl phosphate => Thiamin monophosphate. 4-Amino-5-hydroxymethyl-2-methylpyrimidine diphosphate + 2-(2-Carboxy-4-methylthiazol-5-yl)ethyl phosphate <=> Thiamin monophosphate + Diphosphate + CO2 (R10712, EC 2.5.1.3). Catalysed by thiamine-phosphate pyrophosphorylase: RBRH_02305.
9. Thiamin monophosphate => Thiamin diphosphate. ATP + Thiamin monophosphate <=> ADP + Thiamin diphosphate (R00617, EC 2.7.4.16). Catalysed by thiamine-monophosphate kinase: RBRH_03196.

[Thiamine salvage pathway, HMP/HET => TMP (module M00899, partly present)]
1. 5-(2-Hydroxyethyl)-4-methylthiazole => 4-Methyl-5-(2-phosphooxyethyl)thiazole. Reaction R04448. No gene is listed for this step.
2. New starting compound: 4-Amino-5-hydroxymethyl-2-methylpyrimidine => 4-Amino-2-methyl-5-(phosphooxymethyl)pyrimidine. ATP + 4-Amino-5-hydroxymethyl-2-methylpyrimidine <=> ADP + 4-Amino-2-methyl-5-(phosphooxymethyl)pyrimidine (R03471, EC 2.7.1.49). Catalysed by hydroxymethylpyrimidine/phosphomethylpyrimidine kinase: RBRH_00322, RBRH_01485.
3. 4-Amino-2-methyl-5-(phosphooxymethyl)pyrimidine => 4-Amino-5-hydroxymethyl-2-methylpyrimidine diphosphate. Reaction R04509 (RBRH_00322, RBRH_01485), as in step 7 of module M00895.
4. 4-Amino-5-hydroxymethyl-2-methylpyrimidine diphosphate + 4-Methyl-5-(2-phosphooxyethyl)thiazole => Thiamin monophosphate. 4-Amino-5-hydroxymethyl-2-methylpyrimidine diphosphate + 4-Methyl-5-(2-phosphooxyethyl)thiazole <=> Diphosphate + Thiamin monophosphate (R03223, EC 2.5.1.3). Catalysed by thiamine-phosphate pyrophosphorylase: RBRH_02305.

[Further reactions]
  Thiamin monophosphate => Thiamine. Thiamin monophosphate + H2O <=> Thiamine + Orthophosphate (R02135, EC 3.1.3.100). Catalysed by ribosome biogenesis GTPase / thiamine phosphate phosphatase: RBRH_01746.
  Thiamin diphosphate => Thiamin monophosphate. Thiamin diphosphate + H2O <=> Thiamin monophosphate + Orthophosphate (R00615, EC 3.6.1.-). Catalysed by ribosome biogenesis GTPase / thiamine phosphate phosphatase: RBRH_01746.
  Thiamin diphosphate => Thiamin triphosphate. Thiamin diphosphate + ADP <=> Thiamin triphosphate + AMP (R11319, EC 2.7.4.3). Catalysed by adenylate kinase: RBRH_03279.
  D-Glyceraldehyde 3-phosphate + Pyruvate => 1-Deoxy-D-xylulose 5-phosphate. Pyruvate + D-Glyceraldehyde 3-phosphate <=> 1-Deoxy-D-xylulose 5-phosphate + CO2 (R05636, EC 2.2.1.7). Catalysed by 1-deoxy-D-xylulose-5-phosphate synthase: RBRH_01161, RBRH_03430.
  [Enzyme]-cysteine + L-Cysteine => [Enzyme]-S-sulfanylcysteine. [Enzyme]-cysteine + L-Cysteine <=> [Enzyme]-S-sulfanylcysteine + L-Alanine (R07460, EC 2.8.1.7). Catalysed by cysteine desulfurase: RBRH_03826.

[Compounds on the reference map, across all species]
NAD+; Pyridoxal phosphate; Pyruvate; Glycine; Thiamin diphosphate; L-Tyrosine; L-Cysteine; D-Glyceraldehyde 3-phosphate; Thiamine; Thiamin monophosphate; 4-Amino-5-hydroxymethyl-2-methylpyrimidine; Thiamine acetic acid; Thiamin triphosphate; Aminoimidazole ribotide; 5-(2-Hydroxyethyl)-4-methylthiazole; 4-Methyl-5-(2-phosphooxyethyl)thiazole; 4-Amino-2-methyl-5-(phosphooxymethyl)pyrimidine; 4-Amino-5-hydroxymethyl-2-methylpyrimidine diphosphate; Thiamine aldehyde; 1-Deoxy-D-xylulose 5-phosphate; Iminoglycine; Sulfur-carrier protein; [Enzyme]-cysteine; [Enzyme]-S-sulfanylcysteine; Adenylyl-[sulfur-carrier protein]; Thiocarboxy-[sulfur-carrier protein]; N-Formyl-4-amino-5-aminomethyl-2-methylpyrimidine; 2-[(2R,5Z)-2-Carboxy-4-methylthiazol-5(2H)-ylidene]ethyl phosphate; 2-(2-Carboxy-4-methylthiazol-5-yl)ethyl phosphate; 4-Amino-5-aminomethyl-2-methylpyrimidine; ADP-5-ethyl-4-methylthiazole-2-carboxylate

[Related pathways]
  Glycolysis / Gluconeogenesis; Purine metabolism; Glycine, serine and threonine metabolism; Cysteine and methionine metabolism; Phenylalanine, tyrosine and tryptophan biosynthesis; Vitamin B6 metabolism
